MapMan bin: Carbohydrate metabolism > starch metabolism > degradation > hydrolysis and phosphorolysis > amylase activities > beta amylase
Species: Arabidopsis thaliana
Database: MapMan bin assignment (Mercator4 X4, Ensembl Plants 39)
Identifier: 3.2.2.3.1.2
Parent bin: Carbohydrate metabolism > starch metabolism > degradation > hydrolysis and phosphorolysis > amylase activities

Genes assigned to this bin (5):
BAM1, BAM4, BAM5, BMY2, BMY3
